Pathway: Phosphotransferase system (PTS) - Beggiatoa leptomitoformis
KEGG pathway blep02060
Organism: Beggiatoa leptomitoformis (Prokaryotes > Bacteria > other Gammaproteobacteria > Beggiatoa)
Derived from the reference map by orthology, which does not show that the pathway is active here.
Class: Environmental Information Processing > Membrane transport

Interactions and regulation (reference wiring, genes placed by orthology)
Key: -> activation, -| inhibition, => induced expression, =| repressed expression, --- binding, -+- dissociation, ..> indirect effect, -/- lost interaction, ... state change.
ptsP -> AL038_07375 [ptsH] (phosphorylation)
AL038_07375 [ptsH] -> AL038_17460 [manXa] (phosphorylation)
AL038_17460 [manXa] is linked to D-Mannose 6-phosphate (relation type not given)
D-Mannose is linked to AL038_17460 [manXa] (relation type not given)
Nitrogen is linked to ptsN (relation type not given)

Genes
ptsP (AL038_07380): phosphoenolpyruvate--protein phosphotransferase [K08483; EC 2.7.3.9]
AL038_07375: HPr family phosphocarrier protein [K02784]
AL038_17460: PTS fructose transporter subunit IIA [K02793; EC 2.7.1.191]
ptsN (AL038_07770): PTS IIA-like nitrogen regulatory protein PtsN [K02806; EC 2.7.1.-]
